GMP biosynthesis in Algoriphagus hitonicola

Class: Purine metabolism. Proteins placed by automatic annotation (unreviewed entries).

Sub-pathway: GMP from XMP (L-Gln route)
Step 1 of 1: GMP synthase (glutamine-hydrolyzing) (EC 6.3.5.2). Genes: guaA (SAMN04487988_101468, A0A1I2P9L1)
  XMP + L-glutamine + ATP + H2O = GMP + L-glutamate + AMP + diphosphate + 2 H(+) [RHEA:11680]
